A KEGG organism pathway
Organism: Cytobacillus sp. BC1816 (Prokaryotes > Bacteria > Bacilli > Cytobacillus)
Projected from a reference pathway through KEGG orthologs, so not all of it need apply to this organism.
Only part of this genome's gene assignments is listed here.

[Reactions]
* L-Tyrosine <=> 3-(4-Hydroxyphenyl)pyruvate. L-Tyrosine + 2-Oxoglutarate <=> 3-(4-Hydroxyphenyl)pyruvate + L-Glutamate (R00734, EC 2.6.1.9). Catalysed by histidinol-phosphate aminotransferase: hisC (ACR42H_11800), hisC (ACR42H_19415).

This pathway is Novobiocin biosynthesis - Cytobacillus sp. BC1816.
KEGG pathway cyx00401
Class: Metabolism > Biosynthesis of other secondary metabolites
